beta-Lactam resistance - Runella slithyformis
KEGG pathway rsi01501
Organism: Runella slithyformis (Prokaryotes > Bacteria > Bacteroidota > Runella)
The steps and any description are KEGG's general ones. This genome's genes are matched to them by orthology.
Class: Human Diseases > Drug resistance: antimicrobial

[Interactions and regulation (reference wiring, genes placed by orthology)]
- Runsl_0556 [nagZ]/Runsl_2016 [nagZ] indirectly inhibits Runsl_0378 [blaI] group (Runsl_0378 [blaI], Runsl_0912 [blaI], Runsl_3602 [blaI], Runsl_3678 [blaI]).
- Runsl_0378 [blaI] group represses expression of Runsl_3159 [penP]/Runsl_4456 [penP].
- Runsl_3691 [acrR]/Runsl_4452 [acrR] represses expression of Runsl_0697 [acrA] group (Runsl_0697 [acrA], Runsl_0896 [acrA], Runsl_1792 [acrA], Runsl_2814 [acrA], Runsl_2956 [acrA], Runsl_3263 [acrA], Runsl_4080 [acrA], Runsl_5627 [acrA], Runsl_5799 [acrA]), Runsl_0696 [acrB] group (Runsl_0696 [acrB], Runsl_0897 [acrB], Runsl_1793 [acrB], Runsl_2815 [acrB], Runsl_2955 [acrB], Runsl_3273 [acrB], Runsl_4079 [acrB], Runsl_5626 [acrB], Runsl_5798 [acrB]) and Runsl_1794 [oprM]/Runsl_2816 [oprM].
- Runsl_3159 [penP]/Runsl_4456 [penP] inhibits beta-Lactam antibiotics.
- beta-Lactam antibiotics inhibits Runsl_4367 [mrcA]/Runsl_4871 [mrcA], Runsl_3864 [mrdA], Runsl_3445 [ftsI] and the complex of Runsl_0696 [acrB] group + Runsl_0697 [acrA] group + Runsl_0695 [tolC] group (Runsl_0695 [tolC], Runsl_0895 [tolC], Runsl_0975 [tolC], Runsl_1141 [tolC], Runsl_1633 [tolC], Runsl_2009 [tolC], Runsl_2148 [tolC], Runsl_2957 [tolC], Runsl_3066 [tolC], Runsl_3257 [tolC], Runsl_4081 [tolC], Runsl_5282 [tolC], Runsl_5800 [tolC], Runsl_1794 [oprM], Runsl_2816 [oprM]).
- beta-Lactam antibiotics activates Runsl_0377 [blaR1] group (Runsl_0377 [blaR1], Runsl_0911 [blaR1], Runsl_3601 [blaR1], Runsl_3679 [blaR1]).
- Runsl_0377 [blaR1] group inhibits Runsl_0378 [blaI] group.
- Runsl_4389 [bla2] inhibits beta-Lactam antibiotics.

[Genes]
- Runsl_0556: Beta-N-acetylhexosaminidase [K01207; EC 3.2.1.52]
- Runsl_2016: Beta-N-acetylhexosaminidase., Beta-lactamase [K01207; EC 3.2.1.52]
- Runsl_0377: TonB family protein [K02172]
- Runsl_0911: peptidase M56 BlaR1 [K02172]
- Runsl_3601: peptidase M56 BlaR1 [K02172]
- Runsl_3679: peptidase M56 BlaR1 [K02172]
- Runsl_0378: transcriptional repressor, CopY family [K02171]
- Runsl_0912: transcriptional repressor, CopY family [K02171]
- Runsl_3602: transcriptional repressor, CopY family [K02171]
- Runsl_3678: transcriptional repressor, CopY family [K02171]
- Runsl_3159: Beta-lactamase [K17836; EC 3.5.2.6]
- Runsl_4456: Beta-lactamase [K17836; EC 3.5.2.6]
- Runsl_3691: regulatory protein TetR [K18136]
- Runsl_4452: regulatory protein TetR [K18136]
- Runsl_0697: efflux transporter, RND family, MFP subunit [K03585]
- Runsl_0896: efflux transporter, RND family, MFP subunit [K03585]
- Runsl_1792: efflux transporter, RND family, MFP subunit [K03585]
- Runsl_2814: efflux transporter, RND family, MFP subunit [K03585]
- Runsl_2956: efflux transporter, RND family, MFP subunit [K03585]
- Runsl_3263: efflux transporter, RND family, MFP subunit [K03585]
- Runsl_4080: efflux transporter, RND family, MFP subunit [K03585]
- Runsl_5627: efflux transporter, RND family, MFP subunit [K03585]
- Runsl_5799: efflux transporter, RND family, MFP subunit [K03585]
- Runsl_0696: acriflavin resistance protein [K18138]
- Runsl_0897: transporter, hydrophobe/amphiphile efflux-1 (HAE1) family [K18138]
- Runsl_1793: transporter, hydrophobe/amphiphile efflux-1 (HAE1) family [K18138]
- Runsl_2815: transporter, hydrophobe/amphiphile efflux-1 (HAE1) family [K18138]
- Runsl_2955: acriflavin resistance protein [K18138]
- Runsl_3273: acriflavin resistance protein [K18138]
- Runsl_4079: acriflavin resistance protein [K18138]
- Runsl_5626: acriflavin resistance protein [K18138]
- Runsl_5798: acriflavin resistance protein [K18138]
- Runsl_1794: RND efflux system, outer membrane lipoprotein, NodT family [K18139]
- Runsl_2816: RND efflux system, outer membrane lipoprotein, NodT family [K18139]
- Runsl_0695: outer membrane efflux protein [K12340]
- Runsl_0895: outer membrane efflux protein [K12340]
- Runsl_0975: outer membrane efflux protein [K12340]
- Runsl_1141: outer membrane efflux protein [K12340]
- Runsl_1633: outer membrane efflux protein [K12340]
- Runsl_2009: outer membrane efflux protein [K12340]
- Runsl_2148: outer membrane efflux protein [K12340]
- Runsl_2957: outer membrane efflux protein [K12340]
- Runsl_3066: outer membrane efflux protein [K12340]
- Runsl_3257: outer membrane protein [K12340]
- Runsl_4081: outer membrane efflux protein [K12340]
- Runsl_5282: outer membrane efflux protein [K12340]
- Runsl_5800: outer membrane efflux protein [K12340]
- Runsl_4367: Peptidoglycan glycosyltransferase [K05366; EC 2.4.99.28, 3.4.16.4]
- Runsl_4871: Peptidoglycan glycosyltransferase [K05366; EC 2.4.99.28, 3.4.16.4]
- Runsl_3864: penicillin-binding protein 2 [K05515; EC 3.4.16.4]
- Runsl_3445: Peptidoglycan glycosyltransferase [K03587; EC 3.4.16.4]
- Runsl_4389: Beta-lactamase [K17837; EC 3.5.2.6]

[Modules complete in this genome]
- beta-Lactam resistance, Bla system (M00627)
